Organism: Intrasporangium calvum DSM 43043. Proteins placed by automatic annotation (unreviewed entries).

Member: UDP-N-acetylglucosamine diphosphorylase (EC 2.7.7.23); glucosamine-1-phosphate N-acetyltransferase (EC 2.3.1.157). Genes: glmU (Intca_0922, E6SCA3)
  N-acetyl-alpha-D-glucosamine 1-phosphate + UTP + H(+) = UDP-N-acetyl-alpha-D-glucosamine + diphosphate [RHEA:13509]
  alpha-D-glucosamine 1-phosphate + acetyl-CoA = N-acetyl-alpha-D-glucosamine 1-phosphate + CoA + H(+) [RHEA:13725]

Pathway: LPS lipid A biosynthesis (bacterial outer membrane biogenesis) in Intrasporangium calvum DSM 43043.
